Organism: Physcomitrium patens
Source: MapMan bin assignment (MapMan 3, cosmoss V1.6)

Genes assigned to this bin (8):
Pp1s36_294V6.1 Pp1s7_333V6.1 Pp1s326_16V6.1 Pp1s81_188V6.3 Pp1s68_32V6.1 Pp1s81_188V6.1 Pp1s81_188V6.2 Pp1s48_92V6.1

MapMan bin: lipid metabolism > FA synthesis and FA elongation > acyl-CoA binding protein
Identifier: 11.1.13
Parent bin: lipid metabolism > FA synthesis and FA elongation
